9627 (GEMsforTrophicLevels): Fatty acid oxidation (part 1 of 3)
Organism: Vulpes vulpes
514 reactions and 69 genes.

reaction | equation | compartment | EC | gene rule | PMID
Transport into the Mitochondria (Carnitine) | ocosatetraenoylcarnitine [cytosol] <-> ocosatetraenoylcarnitine [mitochondria] | several | - | SLC25A20 | -
Aldehyde Dehydrogenase (Pristanal, NAD) | H2O + NAD+ + 2(S)-pristanal -> 2 H+ + NADH + pristanic acid | cytosol | - | ENSVVUG00000015888 or ENSVVUG00000030039 or ENSVVUG00000030040 | 11591435, 8528251
Fatty-Acid- Coenzyme A Ligase | ATP + CoA + pristanic acid -> AMP + PPi + Pristanoyl Coenzyme A | cytosol | 6.2.1.3 | SLC27A2 | 11591435
RE3079 | ATP + CoA + pristanic acid <-> AMP + PPi + (2R)-pristanoyl-CoA | cytosol | 1.14.13.30 | - | 11356164
Transport into the Mitochondria (Carnitine) | eicosanoylcarnitine [cytosol] <-> eicosanoylcarnitine [mitochondria] | several | - | SLC25A20 | -
C160 Transport into the Mitochondria | L-palmitoylcarnitine [cytosol] <-> L-palmitoylcarnitine [mitochondria] | several | - | SLC25A20 | 14598172
C161 Transport into the Mitochondria | palmitoleoyl-carnitine [cytosol] <-> palmitoleoyl-carnitine [mitochondria] | several | 2.3.1.21 | SLC25A20 | -
C180 Transport into the Mitochondria | stearoylcarnitine [cytosol] <-> stearoylcarnitine [mitochondria] | several | - | SLC25A20 | 14598172
Arachidonic Acid Transport into the Mitochondria | arachidonyl-carnitine [cytosol] <-> arachidonyl-carnitine [mitochondria] | several | - | SLC25A20 | 14598172
C226 Transport into the Mitochondria | docosahexaenoylcarnitine [cytosol] <-> docosahexaenoylcarnitine [mitochondria] | several | - | - | 14598172
Transport into the Mitochondria (Carnitine) | (7Z,10Z,13Z,16Z,19Z)-docosapentaenoylcarnitine [cytosol] <-> (7Z,10Z,13Z,16Z,19Z)-docosapentaenoylcarnitine [mitochondria] | several | - | SLC25A20 | -
Transport into the Mitochondria (Carnitine) | (4Z,7Z,10Z,13Z,16Z)-docosapentaenoylcarnitine [cytosol] <-> (4Z,7Z,10Z,13Z,16Z)-docosapentaenoylcarnitine [mitochondria] | several | 3.5.4.12 | SLC25A20 | -
Transport into the Mitochondria (Carnitine) | eicosatrienoylcarnitine [cytosol] <-> eicosatrienoylcarnitine [mitochondria] | several | - | SLC25A20 | -
Transport of 2, 6 Dimethylheptanoyl Carnitine, Mitochondrial | 2,6-dimethylheptanoyl-carnitine [cytosol] <-> 2,6-dimethylheptanoyl-carnitine [mitochondria] | several | 2.5.1.1 | - | -
4, 8 Dimethylnonanoyl Carnitine Transport, Mitochondrial | 4,8-dimethylnonanoylcarnitine [cytosol] <-> 4,8-dimethylnonanoylcarnitine [mitochondria] | several | 2.3.1.21 | - | 9299016, 9819701
Transport of 8Z,11Z,14Z,17Z-Eicosatetraenoylcarnitine, Mitochondrial | (8Z,11Z,14Z,17Z)-eicosatetraenoylcarnitine [cytosol] <-> (8Z,11Z,14Z,17Z)-eicosatetraenoylcarnitine [mitochondria] | several | - | SLC25A20 | -
Fatty-Acyl-Acp Hydrolase | H2O + Linoleic Acid ACP (All Cis) <-> [ACP] + H+ + linoleate | cytosol | 3.1.2.14 | - | 9159116
Fatty-Acyl-Acp Hydrolase | H2O + Linoelaidic Acid ACP (All Trans) <-> (6Z,9Z)-octadecadienoic acid + [ACP] + H+ | cytosol | 3.1.2.14 | - | 9159116
Fatty-Acid- Coenzyme A Ligase | ATP + CoA + elaidate <-> (2E)-octadecenoyl-CoA + AMP + PPi | cytosol | 6.2.1.3 | ACSL1 | 15292367
Carnitine O-Palmitoyltransferase | (2E)-octadecenoyl-CoA + L-carnitine <-> (9E)-octadecenoylcarnitine + CoA | cytosol | 2.3.1.21 | CPT1A or CPT1C or CPT1B | -
Transport of (9E)-Octadecenoylcarnitine, Mitochondrial | (9E)-octadecenoylcarnitine [cytosol] <-> (9E)-octadecenoylcarnitine [mitochondria] | several | 2.3.1.21 | SLC25A20 | -
Carnitine Transferase | (9E)-octadecenoylcarnitine + CoA <-> (2E)-octadecenoyl-CoA + L-carnitine | mitochondria | 2.6.1.1 | CPT2 | -
Beta Oxidation Fatty Acid | (2E)-octadecenoyl-CoA + 5 CoA + 4 FAD + 5 H2O + 5 NAD+ -> 5 acetyl-CoA + 4 FADH2 + 5 H+ + 5 NADH + octanoyl-CoA | mitochondria | 4.2.1.74 | ACADS or ACADM | -
Acetyl Coenzyme A C-Acyltransferase | CoA + 3-Oxo-Cis-8-Tetradecenoyl Coenzyme A <-> acetyl-CoA + Cis-6-Dodecenoyl Coenzyme A | mitochondria | 2.3.1.16 | ACAA2 or HADHA | 10407780, 7775433
Acyl Coenzyme A Oxidase | O2 + Cis-6-Dodecenoyl Coenzyme A -> H2O2 + trans,cis-lauro-2,6-dienoyl-CoA | mitochondria | 1.3.3.6 | ACOX1 | 11356164, 7775433
Beta Oxidation of Med/Long Chain Fatty Acid | 3 CoA + 3 FAD + 3 H2O + 3 NAD+ + octanoyl-CoA -> 4 acetyl-CoA + 3 FADH2 + 3 H+ + 3 NADH | mitochondria | 1.3.99.3 | ACADS or ACADM | 2565344, 3035565
Trans-Oct-2-Enoyl Coenzyme A Reductase | NADP+ + octanoyl-CoA <-> (2E)-octenoyl-CoA + H+ + NADPH | mitochondria | 1.3.1.38 | PECR or MECR or ENSVVUG00000021821 | 12654921
Acyl-CoA Oxidase | octanoyl-CoA + ubiquinone -> (2E)-octenoyl-CoA + ubiquinol | mitochondria | 1.3.3.6 | ACOX1 or ACOX3 | 17603022, 1774065, 3597357, 6240978, 7876265
Fatty Acid Beta Oxidation (C8->C6), Mitochondrial | CoA + FAD + H2O + NAD+ + octanoyl-CoA -> acetyl-CoA + FADH2 + H+ + hexanoyl-CoA + NADH | mitochondria | - | ECHS1 and ACAA2 and HADH and ACADM | 20195903, 20490924
Trans-Hex-2-Enoyl Coenzyme A Reductase | (2E)-hexenoyl-CoA + H+ + NADPH <-> hexanoyl-CoA + NADP+ | mitochondria | 1.3.1.38 | PECR or MECR or ENSVVUG00000021821 | 12654921
Acyl-CoA Oxidase | hexanoyl-CoA + ubiquinone -> (2E)-hexenoyl-CoA + ubiquinol | mitochondria | 1.3.3.6 | ACOX1 or ACOX3 | 17603022, 1774065, 3597357, 6240978, 7876265
Fatty Acid Beta Oxidation (C6:1->C4:0), Mitochondrial | (2E)-hexenoyl-CoA + CoA + H2O + NAD+ -> acetyl-CoA + butyryl-CoA + H+ + NADH | mitochondria | - | ECHS1 and ACAA2 and HADH | 20195903, 20490924
Fatty Acid Beta Oxidation (C4->C2), Mitochondrial | butyryl-CoA + CoA + FAD + H2O + NAD+ -> 2 acetyl-CoA + FADH2 + H+ + NADH | mitochondria | - | ECHS1 and ACAA2 and HADH and ACADS | 20195903, 20490924
Fatty Acid Beta Oxidation (C6->C4), Mitochondrial | CoA + FAD + H2O + hexanoyl-CoA + NAD+ -> acetyl-CoA + butyryl-CoA + FADH2 + H+ + NADH | mitochondria | - | ECHS1 and ACAA2 and HADH and ACADM | 20195903, 20490924
Acyl-Coenzyme A Hydrolase, Mitochondrial | H2O + hexanoyl-CoA -> CoA + H+ + Hexanoate (N-C6:0) | mitochondria | - | - | -
C161 Transport into the Mitochondria | CoA + hexadecenoylcarnitine(9) <-> (2E)-hexadecenoyl-CoA + L-carnitine | mitochondria | 2.3.1.21 | CPT2 | -
Beta Oxidation Fatty Acid | (2E)-hexadecenoyl-CoA + 4 CoA + 3 FAD + 4 H2O + 4 NAD+ -> 4 acetyl-CoA + 3 FADH2 + 4 H+ + 4 NADH + octanoyl-CoA | mitochondria | 4.2.1.74 | ACADS or ACADM | -
Trans-Hexadec-2-Enoyl Coenzyme A Reductase | NADP+ + palmitoyl-CoA <-> (2E)-hexadecenoyl-CoA + H+ + NADPH | mitochondria | 1.3.1.38 | PECR or MECR or ENSVVUG00000021821 | 12654921
Transport of Octadecenoyl Coenzyme A into Mitochondrial Matrix | CoA + octadecenoylcarnitine(5) <-> L-carnitine + oleoyl-CoA | mitochondria | 2.3.1.21 | CPT2 | 1528846, 1988962
Carnitine Transferase | CoA + hexacosanoylcarnitine <-> L-carnitine + hexacosanoyl-CoA | mitochondria | - | CPT2 | -
Transport into the Mitochondria (Carnitine) | CoA + tetracosanoylcarnitine <-> L-carnitine + tetracosanoyl-CoA | mitochondria | - | CPT2 | -
Carnitine Transferase | CoA + Alpha-Linolenyl Carnitine <-> L-carnitine + linolenoyl-CoA | mitochondria | - | CPT2 | -
Carnitine Transferase | CoA + (15Z)-tetracosenoylcarnitine <-> L-carnitine + (15Z)-tetracosenoyl-CoA | mitochondria | 2.1.1.28 | CPT2 | -
Carnitine Transferase | CoA + (9Z,12Z,15Z,18Z,21Z)-tetracosapentaenoylcarnitine <-> L-carnitine + (9Z,12Z,15Z,18Z,21Z)-tetracosapentaenoyl-CoA | mitochondria | - | CPT2 | -
Carnitine Transferase | CoA + (6Z,9Z,12Z,15Z,18Z)-tetracosapentaenoylcarnitine <-> L-carnitine + (6Z,9Z,12Z,15Z,18Z)-tetracosapentaenoyl-CoA | mitochondria | - | CPT2 | -
Carnitine Transferase | CoA + (9Z,12Z,15Z,18Z)-tetracosatetraenoylcarnitine <-> L-carnitine + (9Z,12Z,15Z,18Z)-tetracosatetraenoyl-CoA | mitochondria | 3.6.1.15 | CPT2 | -
Active Transport | L-carnitine [mitochondria] + propanoyl-CoA [cytosol] <-> L-carnitine [cytosol] + propanoyl-CoA [mitochondria] | several | - | - | 12133002, 4475632, 5810070
Carnitine O-Palmitoyltransferase | L-carnitine + (2E)-hexadecenoyl-CoA <-> CoA + hexadecenoylcarnitine(9) | cytosol | 2.3.1.21 | CPT1A or CPT1C or CPT1B | -
C161 Transport into the Mitochondria | hexadecenoylcarnitine(9) [cytosol] <-> hexadecenoylcarnitine(9) [mitochondria] | several | 2.3.1.21 | SLC25A20 | -
Transport of Octadecenoyl Coenzyme A into Mitochondrial Matrix | L-carnitine + oleoyl-CoA <-> CoA + octadecenoylcarnitine(5) | cytosol | 2.3.1.21 | CPT1A or CPT1C or CPT1B | 1988962
C181 Transport into the Mitochondria | octadecenoylcarnitine(5) [cytosol] <-> octadecenoylcarnitine(5) [mitochondria] | several | 2.3.1.21 | SLC25A20 | 14598172
Carnitine Octadecenoyl Transferase | CoA + octadecenoylcarnitine(5) <-> L-carnitine + oleoyl-CoA | cytosol | - | - | 21749716
Carnitine O-Palmitoyltransferase | L-carnitine + linolenoyl-CoA <-> CoA + Alpha-Linolenyl Carnitine | cytosol | 2.3.1.21 | CPT1A or CPT1C or CPT1B | -
Transport into the Mitochondria (Carnitine) | Alpha-Linolenyl Carnitine [cytosol] <-> Alpha-Linolenyl Carnitine [mitochondria] | several | - | SLC25A20 | -
Production of Decanoylcarnitine | decanoyl-CoA + L-carnitine <-> CoA + Decanoyl Carnitine | cytosol | - | CPT1A or CPT1C or CPT1B | 18767270, 18075239
Transport of Decanoyl Carnitine into Extra Cellular Space | Decanoyl Carnitine [cytosol] -> Decanoyl Carnitine [extracellular] | several | - | - | -
Production of Decenoylcarnitine | L-carnitine + Decenoyl Coenzyme A <-> CoA + Decenoyl Carnitine | cytosol | - | CPT1A or CPT1C or CPT1B | 7551818
Transport of Decenoyl Carnitine into Extra Cellular Space | Decenoyl Carnitine [cytosol] -> Decenoyl Carnitine [extracellular] | several | - | - | -
Production of Decadienoylcarnitine | L-carnitine + Decadienoyl Coenzyme A <-> CoA + Decadienoyl Carnitine | cytosol | - | CPT1A or CPT1C or CPT1B | 19578400
Transport of Decadienoyl Carnitine into the Extra Cellular Space | Decadienoyl Carnitine [cytosol] -> Decadienoyl Carnitine [extracellular] | several | - | - | 21215187
Production of Sebacoylcarnitine | L-carnitine + Sebacoyl Coenzyme A <-> CoA + Sebacoyl Carnitine | cytosol | - | CPT1A or CPT1C or CPT1B | 20173117
Transport of Sebacoyl Carnitine into Cytosol | Sebacoyl Carnitine [peroxisome] <-> Sebacoyl Carnitine [cytosol] | several | - | SLC25A20 | -
Transport of Sebacoyl Carnitine into Extra Cellular Space | Sebacoyl Carnitine [cytosol] -> Sebacoyl Carnitine [extracellular] | several | - | - | 6959231, 3119938
Production of 3-Ohdecanoylcarnitinec | L-carnitine + (S)-hydroxydecanoyl-CoA <-> CoA + 3-Hydroxydecanoylcarnitine | cytosol | - | CPT1A or CPT1C or CPT1B | -
Transport of 3-Hydroxydecanoyl Carnitine into Extra Cellular Space | 3-Hydroxydecanoylcarnitine [cytosol] -> 3-Hydroxydecanoylcarnitine [extracellular] | several | - | - | -
Production of Dodecanoylcarnitine | lauroyl-CoA + L-carnitine <-> CoA + Lauroyl Carnitine | cytosol | - | CPT1A or CPT1C or CPT1B | 12828998, 9498103, 3955080
Transport of Lauroyl Carnitine into Extra Cellular Space | Lauroyl Carnitine [cytosol] -> Lauroyl Carnitine [extracellular] | several | - | - | 12828998, 9498103
Production of Dodecenoylcarnitine | L-carnitine + (2E)-dodecenoyl-CoA <-> CoA + Dodecenoyl Carnitine | cytosol | - | CPT1A or CPT1C or CPT1B | 18678604
Transport of Dodecenoyl Carnitine into Extra Cellular Space | Dodecenoyl Carnitine [cytosol] -> Dodecenoyl Carnitine [extracellular] | several | - | - | -
Production of 3-Ohdodecanoylcarnitinec | L-carnitine + (S)-3-hydroxydodecanoyl-CoA <-> CoA + 3-Hydroxydodecanoylcarnitine | cytosol | - | CPT1A or CPT1C or CPT1B | -
Transport of 3-Hydroxydodecanoyl Carnitine into Extra Cellular Space | 3-Hydroxydodecanoylcarnitine [cytosol] -> 3-Hydroxydodecanoylcarnitine [extracellular] | several | - | - | -
Production of Myristoylcarnitine | L-carnitine + myristoyl-CoA <-> CoA + tetradecanoylcarnitine | cytosol | - | CPT1A or CPT1C or CPT1B | 19137688, 15653102, 12403251
Production of Tetradecenoylcarnitine | L-carnitine + Tetradecenoyl Coenzyme A <-> CoA + Tetradecenoyl Carnitine | cytosol | - | CPT1A or CPT1C or CPT1B | 19327992, 18670371, 15466478, 11433098
Transport of Tetradecenoyl Carnitine into Extra Cellular Space | Tetradecenoyl Carnitine [cytosol] -> Tetradecenoyl Carnitine [extracellular] | several | - | - | -
Production of 3-Hydroxytetradecenoyl Carnitine | L-carnitine + 3-Hydroxy Tetradecenoyl-7 Coenzyme A <-> CoA + 3-Hydroxy Tetradecenoyl-7-Carnitine | cytosol | - | CPT1A or CPT1C or CPT1B | 21281499
Excretion of 3-Hydroxy Tetradecenoyl-7-Carnitine | 3-Hydroxy Tetradecenoyl-7-Carnitine [cytosol] -> 3-Hydroxy Tetradecenoyl-7-Carnitine [extracellular] | several | - | - | 21281499
Production of Tetradecadienoylcarnitine | L-carnitine + Tetradecadienoyl Coenzyme A <-> CoA + Tetradecadienoyl Carnitine | cytosol | - | CPT1A or CPT1C or CPT1B | 11433098
Transport of Tetradecadienoyl Carnitine into Extra Cellular Space | Tetradecadienoyl Carnitine [cytosol] -> Tetradecadienoyl Carnitine [extracellular] | several | - | - | -
Production of 3-Hydroxytetradeca Dienoyl Carnitine | L-carnitine + 3-Hydroxy Trans5,8Tetradecadienoyl Coenzyme A <-> CoA + 3-Hydroxy Trans5,8Tetradecadienoyl Carnitine | cytosol | - | CPT1A or CPT1C or CPT1B | 21281499
Excretion of 3-Hydroxy Trans5,8Tetradecadienoyl Carnitine | 3-Hydroxy Trans5,8Tetradecadienoyl Carnitine [cytosol] -> 3-Hydroxy Trans5,8Tetradecadienoyl Carnitine [extracellular] | several | - | - | 21281499
Production of 3-Hydroxytetradecanoylcarnitine | L-carnitine + (S)-3-hydroxytetradecanoyl-CoA <-> CoA + 3-Hydroxy-Tetradecanoyl Carnitine | cytosol | - | CPT1A or CPT1C or CPT1B | -
Transport of 3-Hydroxy-Tetradecanoyl Carnitine into Extra Cellular Space | 3-Hydroxy-Tetradecanoyl Carnitine [cytosol] -> 3-Hydroxy-Tetradecanoyl Carnitine [extracellular] | several | - | - | 20583174
Production of 3-Hydroxyhexadecenoylcarnitine | L-carnitine + 3-Hydroxyhexadecenoyl Coenzyme A <-> CoA + 3-Hydroxyhexadecenoylcarnitine | cytosol | - | CPT1A or CPT1C or CPT1B | -
Transport of 3-Hydroxyhexadecenoyl Carnitine into Extra Cellular Space | 3-Hydroxyhexadecenoylcarnitine [cytosol] -> 3-Hydroxyhexadecenoylcarnitine [extracellular] | several | - | - | -
Production of 3-Hydroxy Hexadecadienoyl Carnitine | L-carnitine + 3-Hydroxy Trans7,10-Hexadecadienoyl Coenzyme A <-> CoA + 3-Hydroxy Trans7,10-Hexadecadienoyl Carnitine | cytosol | - | CPT1A or CPT1C or CPT1B | 21281499
Excretion of 3-Hydroxy Trans7,10-Hexadecadienoyl Carnitine | 3-Hydroxy Trans7,10-Hexadecadienoyl Carnitine [cytosol] -> 3-Hydroxy Trans7,10-Hexadecadienoyl Carnitine [extracellular] | several | - | - | 21281499
Production of Hexadecanedioylcarnitine | L-carnitine + Hexadecanedioyl Coenzyme A <-> CoA + Hexadecanedioic Acid Mono-L-Carnitine Ester | cytosol | - | CPT1A or CPT1C or CPT1B | 20173117
Transport of Hexadecanedioic Acid Mono-L-Carnitine Ester into Extra Cellular Space | Hexadecanedioic Acid Mono-L-Carnitine Ester [cytosol] -> Hexadecanedioic Acid Mono-L-Carnitine Ester [extracellular] | several | - | - | -
Production of 3-Hydroxyhexadecanoylcarnitinec | L-carnitine + 3-Hydroxyhexadecanoyl Coenzyme A <-> CoA + 3-Hydroxyhexadecanoylcarnitine | cytosol | - | CPT1A or CPT1C or CPT1B | -
Transport of 3-Hydroxyhexadecanoyl Carnitine into Extra Cellular Space | 3-Hydroxyhexadecanoylcarnitine [cytosol] -> 3-Hydroxyhexadecanoylcarnitine [extracellular] | several | - | - | -
Production of 3-Hydroxyoctadecenoylcarnitinec | L-carnitine + 3-Hydroxyoctadecenoyl Coenzyme A <-> CoA + 3-Hydroxy-Octadecenoyl Carnitine | cytosol | - | CPT1A or CPT1C or CPT1B | -
Transport of 3-Hydroxy-Octadecenoyl Carnitine into Extra Cellular Space | 3-Hydroxy-Octadecenoyl Carnitine [cytosol] -> 3-Hydroxy-Octadecenoyl Carnitine [extracellular] | several | - | - | -
Production of 3-Hydroxyoctadecadienoylcarnitine | L-carnitine + 3-Hydroxyoctadecadienoyl Coenzyme A <-> CoA + 3-Hydroxyoctadecadienoylcarnitine | cytosol | - | CPT1A or CPT1C or CPT1B | -
Transport of 3-Hydroxyoctadecadienoyl Carnitine into Extra Cellular Space | 3-Hydroxyoctadecadienoylcarnitine [cytosol] -> 3-Hydroxyoctadecadienoylcarnitine [extracellular] | several | - | - | -
Production of 3-Hydroxyoctadecanoylcarnitine | L-carnitine + (S)-3-Hydroxyoctadecanoyl Coenzyme A <-> CoA + 3-Hydroxyoctadecanoyl Carnitine | cytosol | - | CPT1A or CPT1C or CPT1B | 7977144
Transport of 3-Hydroxyoctadecanoyl Carnitine into Extra Cellular Space | 3-Hydroxyoctadecanoyl Carnitine [cytosol] -> 3-Hydroxyoctadecanoyl Carnitine [extracellular] | several | - | - | -
Production of 3-Hydroxybytyryl Carnitinec | L-carnitine + (R)-3-hydroxybutanoyl-CoA <-> CoA + 3-Hydroxy Butyryl Carnitine | cytosol | - | CPT1A or CPT1C or CPT1B | 17442642
Transport of 3-Hydroxy Butyryl Carnitine into Extra Cellular Space | 3-Hydroxy Butyryl Carnitine [cytosol] -> 3-Hydroxy Butyryl Carnitine [extracellular] | several | - | - | 20157782, 11489939
Production of Isovalerylcarnitine | L-carnitine + isovaleryl-CoA <-> CoA + Isovaleryl Carnitine | cytosol | - | CPT1A or CPT1C or CPT1B | 20807522, 20591710
Transport of Isovaleryl Carnitine into the Extra Cellular Space | Isovaleryl Carnitine [cytosol] -> Isovaleryl Carnitine [extracellular] | several | - | - | -
Production of Tiglylcarnitine | L-carnitine + tiglyl-CoA <-> CoA + Tiglyl Carnitine | cytosol | - | CPT1A or CPT1C or CPT1B | 8930414, 14518824
Transport of Tiglyl Carnitine into the Extra Cellular Fluid | Tiglyl Carnitine [cytosol] -> Tiglyl Carnitine [extracellular] | several | - | - | 20157782
Production of Hexanoylcarnitine | hexanoyl-CoA + L-carnitine <-> CoA + Hexanoyl Carnitine | cytosol | - | CPT1A or CPT1C or CPT1B | 8214594, 8496747, 8491807
Transport of Hexanoyl Carnitine into the Extra Cellular Fluid | Hexanoyl Carnitine [cytosol] -> Hexanoyl Carnitine [extracellular] | several | - | - | -
Production of Adipoylcarnitine | L-carnitine + Adipoyl Coenzyme A <-> CoA + Adipoyl Carnitine | cytosol | - | CPT1A or CPT1C or CPT1B | -
Transport of Adipoyl Carnitine into Cytosol | Adipoyl Carnitine [peroxisome] <-> Adipoyl Carnitine [cytosol] | several | - | SLC25A20 | -
Transport of Adipoyl Carnitine into the Extra Cellular Fluid | Adipoyl Carnitine [cytosol] -> Adipoyl Carnitine [extracellular] | several | - | - | -
Production of Ocetenoylcarnitine | L-carnitine + Octenoyl Coenzyme A <-> CoA + Octenoyl Carnitine | cytosol | - | CPT1A or CPT1C or CPT1B | -
Transport of Octenoyl Carnitine into the Extra Cellular Space | Octenoyl Carnitine [cytosol] -> Octenoyl Carnitine [extracellular] | several | - | - | -
Production of Suberylcarnitine | L-carnitine + Suberyl Coenzyme A <-> CoA + Suberyl Carnitine | cytosol | - | CPT1A or CPT1C or CPT1B | -
Transport of Suberyl Carnitine into the Extra Cellular Space | Suberyl Carnitine [cytosol] -> Suberyl Carnitine [extracellular] | several | - | - | 6959231
Transport of Suberyl Carnitine into Cytosol | Suberyl Carnitine [peroxisome] <-> Suberyl Carnitine [cytosol] | several | - | SLC25A20 | -
Formation of Dodecanedioyl Carnitine | L-carnitine + Dodecanedioyl Coenzyme A <-> CoA + Dodecanedioyl Carnitine | cytosol | - | CPT1A or CPT1C or CPT1B | -
Excretion of Dodecanedioyl Carnitine | Dodecanedioyl Carnitine [cytosol] -> Dodecanedioyl Carnitine [extracellular] | several | - | - | -
Transport of Dodecanedioyl Carnitine into Cytosol | Dodecanedioyl Carnitine [peroxisome] <-> Dodecanedioyl Carnitine [cytosol] | several | - | SLC25A20 | -
Malonylcoa->Malonylcarnitine | L-carnitine + malonyl-CoA <-> CoA + Malonyl Carnitine | cytosol | - | CPT1A or CPT1C or CPT1B | 12651823, 18192268
Transport of Malonyl Carnitine into Extra Cellular Space | Malonyl Carnitine [cytosol] -> Malonyl Carnitine [extracellular] | several | - | - | -
Succ->C4Dcc | L-carnitine + succinyl-CoA <-> CoA + Succinyl Carnitine | cytosol | - | CPT1A or CPT1C or CPT1B | 15060085
Transport of Succinyl Carnitine into Cytosol | Succinyl Carnitine [peroxisome] <-> Succinyl Carnitine [cytosol] | several | - | SLC25A20 | -
Transport of Succinyl Carnitine into the Extra Cellular Space | Succinyl Carnitine [cytosol] -> Succinyl Carnitine [extracellular] | several | - | - | -
Production of Glutaryl Carnitine | H+ + L-carnitine + glutaryl-CoA <-> CoA + Glutaryl Carnitine | cytosol | - | CPT1A or CPT1C or CPT1B | 16602100
Transport of Glutaryl Carnitine into the Extra Cellular Fluid | Glutaryl Carnitine [cytosol] -> Glutaryl Carnitine [extracellular] | several | - | - | -
(3-Hydroxyisovalerylcoa->3-Hydroxyisovalerylcarnitine) | L-carnitine + 3-Hydroxyisovaleryl Coenzyme A <-> CoA + 3-Hydroxy-Isovaleryl Carnitine | cytosol | - | CPT1A or CPT1C or CPT1B | -
Transport of 3-Hydroxy-Isovaleryl Carnitine into Extra Cellular Space | 3-Hydroxy-Isovaleryl Carnitine [cytosol] -> 3-Hydroxy-Isovaleryl Carnitine [extracellular] | several | - | - | -
Transport of 11-Octadecenoyl Carnitine into the Mitochondrial Matrix | L-carnitine + 11-Octadecenoyl Coenzyme A <-> CoA + 11-Octadecenoyl Carnitine | cytosol | - | CPT1A or CPT1C or CPT1B | -
Transport of 11-Octadecenoyl Carnitine into the Mitochondrial Matrix | 11-Octadecenoyl Carnitine [cytosol] <-> 11-Octadecenoyl Carnitine [mitochondria] | several | - | SLC25A20 | -
Transport of 11-Octadecenoyl Carnitine into the Mitochondrial Matrix | CoA + 11-Octadecenoyl Carnitine <-> L-carnitine + 11-Octadecenoyl Coenzyme A | mitochondria | - | CPT2 | -
Transport of Octadecenoyl Coenzyme A into Mitochondrial Matrix | CoA + Octadecenoyl Carnitine (Hypothetical, Position Of Double Bond Unknown) <-> L-carnitine + Octadecenoyl Coenzyme A | mitochondria | - | CPT2 | -
Fatty Acid Beta Oxidation (C18:1->C18:1Oh), Mitochondrial | FAD + H2O + Octadecenoyl Coenzyme A -> FADH2 + 3-Hydroxyoctadecenoyl Coenzyme A | mitochondria | - | HADHA and ACADVL | 9510849
Transport of 3-Hydroxyoctadecenoylcoa from Mitochondria into the Cytosol | 3-Hydroxyoctadecenoyl Coenzyme A [mitochondria] <-> 3-Hydroxyoctadecenoyl Coenzyme A [cytosol] | several | - | LOC112934912 | 20511713, 11859412, 16908521, 8001684
Beta Oxidation Fatty Acid | 5 CoA + 4 FAD + 5 H2O + 5 NAD+ + 11-Octadecenoyl Coenzyme A -> 5 acetyl-CoA + 4 FADH2 + 5 H+ + 5 NADH + octanoyl-CoA | mitochondria | 4.2.1.74 | ACADS or ACADM | -
Fatty Acid Beta Oxidation (C18:1->C16:1), Mitochondrial | CoA + FAD + H2O + NAD+ + 11-Octadecenoyl Coenzyme A -> acetyl-CoA + FADH2 + H+ + NADH + palmitoleoyl-CoA | mitochondria | - | HADHA and ACADVL | 20195903, 20490924
Beta Oxidation Fatty Acid | 4 CoA + 3 FAD + 4 H2O + 4 NAD+ + palmitoleoyl-CoA -> 4 acetyl-CoA + 3 FADH2 + 4 H+ + 4 NADH + octanoyl-CoA | mitochondria | 4.2.1.74 | ACADS or ACADM | -
Fatty Acid Beta Oxidation (C16:1->C14:1), Mitochondrial | CoA + FAD + H2O + NAD+ + palmitoleoyl-CoA -> acetyl-CoA + FADH2 + H+ + NADH + 7-Tetradecenoyl Coenzyme A | mitochondria | - | HADHA and ACADVL | 20195903, 20490924
Fatty Acid Beta Oxidation (C14:1->C12:1), Mitochondrial | CoA + FAD + H2O + NAD+ + 7-Tetradecenoyl Coenzyme A -> acetyl-CoA + FADH2 + H+ + NADH + 5-Dodecenoyl Coenzyme A | mitochondria | - | HADHA and ACADVL | 20195903, 20490924
Fatty Acid Beta Oxidation (C12:1->C10:1), Mitochondrial | CoA + FAD + H2O + NAD+ + 5-Dodecenoyl Coenzyme A -> acetyl-CoA + FADH2 + H+ + NADH + trans-3-decenoyl-CoA | mitochondria | - | ECHS1 and ACAA2 and HADH and ACADM | 20195903, 20490924
Fatty Acid Beta Oxidation (C14:1->C14:1Oh), Mitochondrial | FAD + H2O + 7-Tetradecenoyl Coenzyme A -> FADH2 + 3-Hydroxy Tetradecenoyl-7 Coenzyme A | mitochondria | - | HADHA and ACADVL | 21281499
Transport of 3-Hydroxytetradecenoyl Coenzyme A from Mitochondria into Cytosol | 3-Hydroxy Tetradecenoyl-7 Coenzyme A [mitochondria] <-> 3-Hydroxy Tetradecenoyl-7 Coenzyme A [cytosol] | several | - | LOC112934912 | 20511713, 11859412, 16908521, 8001684
Production of 3-Hydroxyhexadecenoylcoa | FAD + H2O + palmitoleoyl-CoA -> FADH2 + 3-Hydroxyhexadecenoyl Coenzyme A | mitochondria | - | HADHA and ACADVL | 9510849
Transport of 3-Hydroxyhexadecenoylcoa from Mitochondria into the Cytosol | 3-Hydroxyhexadecenoyl Coenzyme A [mitochondria] <-> 3-Hydroxyhexadecenoyl Coenzyme A [cytosol] | several | - | LOC112934912 | 20511713, 11859412, 16908521, 8001684
Transport of Octadecenoyl Coenzyme A into Mitochondrial Matrix | L-carnitine + Octadecenoyl Coenzyme A <-> CoA + Octadecenoyl Carnitine (Hypothetical, Position Of Double Bond Unknown) | cytosol | - | CPT1A or CPT1C or CPT1B | -
Transport of Octadecenoyl Coenzyme A into Mitochondrial Matrix | Octadecenoyl Carnitine (Hypothetical, Position Of Double Bond Unknown) [cytosol] <-> Octadecenoyl Carnitine (Hypothetical, Position Of Double Bond Unknown) [mitochondria] | several | - | SLC25A20 | -
Beta Oxidation of Fatty Acid | 5 CoA + 2 FAD + 5 H2O + linolenoyl-CoA + 5 NAD+ -> 5 acetyl-CoA + 2 FADH2 + 5 H+ + 5 NADH + octanoyl-CoA | mitochondria | 4.2.1.74 | ACADS or ACADM | -
Fatty Acid Beta Oxidation (C18:3->C16:3), Mitochondrial | CoA + FAD + H2O + linolenoyl-CoA + NAD+ -> acetyl-CoA + FADH2 + H+ + NADH + 7,10,13-Hexadecatrienoyl Coenzyme A | mitochondria | - | HADHA and ACADVL | 20195903, 20490924
Fatty Acid Beta Oxidation (C16:3->C14:3), Mitochondrial | CoA + FAD + H2O + NAD+ + 7,10,13-Hexadecatrienoyl Coenzyme A -> acetyl-CoA + FADH2 + H+ + NADH + 5,8,11-Tetradecatrienoyl Coenzyme A | mitochondria | - | HADHA and ACADVL | 20195903, 20490924
Fatty Acid Beta Oxidation (C14:3->C12:3), Mitochondrial | CoA + FAD + H2O + NAD+ + 5,8,11-Tetradecatrienoyl Coenzyme A -> acetyl-CoA + FADH2 + H+ + NADH + 3,6,9-Dodecatrienoyl Coenzyme A | mitochondria | - | HADHA and ACADVL | 20195903, 20490924
Isomerization (C12:3), Mitochondrial | 3,6,9-Dodecatrienoyl Coenzyme A -> 2,6,9-Dodecatrienoyl Coenzyme A | mitochondria | - | ECI1 | -
Fatty Acid Beta Oxidation (C12:3->C10:2), Mitochondrial | CoA + H2O + NAD+ + 2,6,9-Dodecatrienoyl Coenzyme A -> acetyl-CoA + H+ + NADH + 4,7-Decadienoyl Coenzyme A | mitochondria | - | ECHS1 and ACAA2 and HADH | 20195903, 20490924
Fatty Acid Beta Oxidation (C10:2->C10:3), Mitochondrial | FAD + 4,7-Decadienoyl Coenzyme A -> FADH2 + 2,4,7-Decatrienoyl Coenzyme A | mitochondria | - | ACADM | 15337167
Fatty Acid Beta Oxidation (C10:3->C10:2), Mitochondrial | H+ + NADPH + 2,4,7-Decatrienoyl Coenzyme A -> NADP+ + 3,7-Decadienoyl Coenzyme A | mitochondria | - | ENSVVUG00000002146 or ENSVVUG00000029310 | 7818482
Isomerization (C10:2), Mitochondrial | 3,7-Decadienoyl Coenzyme A -> 2,7-Decadienoyl Coenzyme A | mitochondria | - | ECI1 | -
Fatty Acid Beta Oxidation (C10:2->C8:1), Mitochondrial | CoA + H2O + NAD+ + 2,7-Decadienoyl Coenzyme A -> acetyl-CoA + H+ + NADH + 5-Octenoyl Coenzyme A | mitochondria | - | ECHS1 and ACAA2 and HADH | 20195903, 20490924
Fatty Acid Beta Oxidation (C8:1->C6:1), Mitochondrial | CoA + FAD + H2O + NAD+ + 5-Octenoyl Coenzyme A -> acetyl-CoA + FADH2 + H+ + NADH + 3-Hexenoyl Coenzyme A | mitochondria | - | ECHS1 and ACAA2 and HADH and ACADM | 20195903, 20490924
Isomerization (C6:1), Mitochondrial | 3-Hexenoyl Coenzyme A -> (2E)-hexenoyl-CoA | mitochondria | - | ECI1 | -
Hydrolysis of 7, 10, 13-Hexadecatrienoylcoa to 7, 10, 13-Hexadecatrienoic Acid | H2O + 7,10,13-Hexadecatrienoyl Coenzyme A -> CoA + H+ + (Z,Z,Z)-7,10,13-Hexadecatrienoic Acid | mitochondria | 3.1.2.2 | ACOT13 or ACOT8 or ACOT7 | 11755680
Beta Oxidation Fatty Acid | 5 CoA + 4 FAD + 5 H2O + 5 NAD+ + oleoyl-CoA -> 5 acetyl-CoA + 4 FADH2 + 5 H+ + 5 NADH + octanoyl-CoA | mitochondria | 4.2.1.74 | ACADS or ACADM | -
Fatty-Acid- Coenzyme A Ligase | ATP + CoA + Phytanate <-> AMP + phytanoyl-CoA + PPi | cytosol | 6.2.1.3 | SLC27A2 | -
Beta Oxidation of Long Chain Fatty Acid | CoA + H2O + NAD+ + 4,8-Dimethylnonanoyl Coenzyme A -> acetyl-CoA + 3 H+ + NADH + 2,6-Dimethylheptanoyl Coenzyme A | mitochondria | 1.3.99.3 | ACADM | 9819701
Beta Oxidation of Long Chain Fatty Acid (Odd Chain) | 7 CoA + 7 FAD + 7 H2O + heptadecanoyl-CoA + 7 NAD+ -> 7 acetyl-CoA + 7 FADH2 + 7 H+ + 7 NADH + propanoyl-CoA | mitochondria | 1.3.99.3 | ACADM | 2565344
Beta Oxidation of Fatty Acid | (6Z,9Z)-octadecadienoyl-CoA + 5 CoA + 3 FAD + 5 H2O + 5 NAD+ -> 5 acetyl-CoA + 3 FADH2 + 5 H+ + 5 NADH + octanoyl-CoA | mitochondria | 4.2.1.74 | ACADS or ACADM | -
Beta Oxidation of Long Chain Fatty Acid | 5 CoA + gamma-linolenoyl-CoA + 5 H2O + 5 NAD+ + 2 O2 -> 5 acetyl-CoA + 5 H+ + 2 H2O2 + 5 NADH + octanoyl-CoA | peroxisome | 4.2.1.74 | (ACAA1 and ACOX1 and HSD17B4) or (ACAA1 and EHHADH and ACOX1) | -
Acetyl Coenzyme A C-Acyltransferase | 3-oxo-all-cis-6,9,12,15,18-tetracosapentaenoyl-CoA + CoA + 2 H+ <-> acetyl-CoA + (7Z,10Z,13Z,16Z)-docosatetraenoyl-CoA | peroxisome | 2.3.1.16 | ACAA1 | 11734209
Beta Oxidation of Long Chain Fatty Acid | CoA + H2O + NAD+ + O2 + (7Z,10Z,13Z,16Z)-docosatetraenoyl-CoA -> acetyl-CoA + arachidonyl-CoA + H+ + H2O2 + NADH | peroxisome | 4.2.1.74 | (ACAA1 and ACOX1 and HSD17B4) or (ACAA1 and EHHADH and ACOX1) | -
Palmitoyl Coenzyme A:L-Carnitine O-Palmitoyltransferase | arachidonyl-CoA + L-carnitine -> CoA + arachidonyl-carnitine | peroxisome | 2.3.1.21 | CPT2 and CPT1A | 1735445, 1988962, 2355017, 6361812, 7892212
Fatty Acid Beta Oxidation (C8->C6), Peroxisomal | CoA + H2O + NAD+ + O2 + octanoyl-CoA -> acetyl-CoA + H+ + H2O2 + hexanoyl-CoA + NADH | peroxisome | - | ACAA1 and EHHADH and ACOX1 and HSD17B4 | 11411544
Fatty Acid Beta Oxidation (C6->C4), Peroxisomal | CoA + H2O + hexanoyl-CoA + NAD+ + O2 -> acetyl-CoA + butyryl-CoA + H+ + H2O2 + NADH | peroxisome | - | ACAA1 and EHHADH and ACOX1 and HSD17B4 | 11356164
Acylcoa Hydrolase, Peroxisome | H2O + hexanoyl-CoA <-> CoA + H+ + Hexanoate (N-C6:0) | peroxisome | - | - | -
Beta Oxidation of Long Chain Fatty Acid | CoA + eicosanoyl-CoA + FAD + H2O + NAD+ -> acetyl-CoA + FADH2 + H+ + NADH + stearoyl-CoA | mitochondria | 4.2.1.74 | ACADS or ACADM | -
Beta Oxidation of Long Chain Fatty Acid | CoA + FAD + H2O + NAD+ + stearoyl-CoA -> acetyl-CoA + FADH2 + H+ + NADH + palmitoyl-CoA | mitochondria | 1.3.99.3 | ACADS or ACADM | 2565344, 3035565
Beta Oxidation of Long Chain Fatty Acid | 7 CoA + 7 FAD + 7 H2O + 7 NAD+ + palmitoyl-CoA -> 8 acetyl-CoA + 7 FADH2 + 7 H+ + 7 NADH | mitochondria | 1.3.99.3 | ACADS or ACADM | 2565344, 3035565
Beta Oxidation of Long Chain Fatty Acid | 4 CoA + 4 FAD + 4 H2O + 4 NAD+ + palmitoyl-CoA -> 4 acetyl-CoA + 4 FADH2 + 4 H+ + 4 NADH + octanoyl-CoA | mitochondria | 4.2.1.74 | ACADS or ACADM | -
Palmitoyl Coenzyme A:Oxygen 2-Oxidoreductase | palmitoyl-CoA + ubiquinone -> (2E)-hexadecenoyl-CoA + ubiquinol | mitochondria | 1.3.99.3 | ACADL or ACOX1 or ACOX3 or ACADVL or ACADM | 17603022, 1774065, 3597357, 6240978, 7876265
Fatty Acid Beta Oxidation (C16->C14), Mitochondrial | CoA + FAD + H2O + NAD+ + palmitoyl-CoA -> acetyl-CoA + FADH2 + H+ + myristoyl-CoA + NADH | mitochondria | - | HADHA and ACADVL | 20195903, 20490924
Beta Oxidation of Long Chain Fatty Acid | 6 CoA + 6 FAD + 6 H2O + myristoyl-CoA + 6 NAD+ -> 7 acetyl-CoA + 6 FADH2 + 6 H+ + 6 NADH | mitochondria | 1.3.99.3 | ACADS or ACADM | 2565344
Trans-Tetradec-2-Enoyl Coenzyme A Reductase | myristoyl-CoA + NADP+ <-> (2E)-tetradecenoyl-CoA + H+ + NADPH | mitochondria | 1.3.1.38 | PECR or MECR or ENSVVUG00000021821 | 12654921
Acyl-CoA Oxidase | myristoyl-CoA + ubiquinone -> (2E)-tetradecenoyl-CoA + ubiquinol | mitochondria | 1.3.3.6 | ACOX1 or ACOX3 | 17603022, 1774065, 3597357, 6240978, 7876265
Fatty Acid Beta Oxidation (C14->C12), Mitochondrial | CoA + FAD + H2O + myristoyl-CoA + NAD+ -> acetyl-CoA + FADH2 + H+ + lauroyl-CoA + NADH | mitochondria | - | HADHA and ACADVL | 20195903, 20490924
Trans-Dodec-2-Enoyl Coenzyme A Reductase | lauroyl-CoA + NADP+ <-> (2E)-dodecenoyl-CoA + H+ + NADPH | mitochondria | 1.3.1.38 | PECR or MECR or ENSVVUG00000021821 | 12654921
Acyl-CoA Oxidase | lauroyl-CoA + ubiquinone -> (2E)-dodecenoyl-CoA + ubiquinol | mitochondria | 1.3.3.6 | ACOX1 or ACOX3 | 17603022, 1774065, 3597357, 6240978, 7876265
Fatty Acid Beta Oxidation (C12->C10), Mitochondrial | CoA + FAD + H2O + lauroyl-CoA + NAD+ -> acetyl-CoA + decanoyl-CoA + FADH2 + H+ + NADH | mitochondria | - | ECHS1 and ACAA2 and HADH and ACADM | 20195903, 20490924
Trans-Dec-2-Enoyl Coenzyme A Reductase | decanoyl-CoA + NADP+ <-> (2E)-decenoyl-CoA + H+ + NADPH | mitochondria | 1.3.1.38 | PECR or MECR or ENSVVUG00000021821 | 12654921
Fatty Acid Beta Oxidation (C10:1->C8), Mitochondrial | (2E)-decenoyl-CoA + CoA + H2O + NAD+ -> acetyl-CoA + H+ + NADH + octanoyl-CoA | mitochondria | - | ECHS1 and ACAA2 and HADH | 20195903, 20490924
Acyl-CoA Oxidase | decanoyl-CoA + ubiquinone -> (2E)-decenoyl-CoA + ubiquinol | mitochondria | 1.3.3.6 | ACOX1 or ACOX3 | 17603022, 1774065, 3597357, 6240978, 7876265